Glycerol degradation via glycerol kinase pathway in Roseiarcus fermentans

Class: Polyol metabolism. Proteins placed by automatic annotation (unreviewed entries).

Sub-pathway: sn-glycerol 3-phosphate from glycerol
Step 1 of 1: glycerol kinase (EC 2.7.1.30). Genes: glpK (DFR50_10279, A0A366FSP1), glpK (DFR50_10173, A0A366FUD7)
  glycerol + ATP = sn-glycerol 3-phosphate + ADP + H(+) [RHEA:21644]
